Peptidoglycan recycling in Occultella aeris

Class: Cell wall biogenesis. Proteins placed by automatic annotation (unreviewed entries).

Member: anhydro-N-acetylmuramic acid kinase (EC 2.7.1.170). Genes: anmK (HALOF300_03340, A0A7M4DMG9)
  1,6-anhydro-N-acetyl-beta-muramate + ATP + H2O = N-acetyl-D-muramate 6-phosphate + ADP + H(+) [RHEA:24952]
